One subsystem of EMBL GEMs Parachlamydia acanthamoebae UV 7, a genome-scale metabolic model of Parachlamydia acanthamoebae UV 7: 79 reactions and 25 genes.
The model file names no subsystems; reactions are grouped by the subsystem or pathway that their identifiers have in BiGG, VMH, KEGG or MetaCyc, so a group may be only a fragment of its pathway.

1. 1,2 diacylglycerol transport via flipping (periplasm to cytoplasm, n-C16:0)
   1,2-Diacyl-sn-glycerol (dihexadecanoyl, n-C16:0) [periplasm] => 1,2-Diacyl-sn-glycerol (dihexadecanoyl, n-C16:0) [cytosol]

2. 1,2 diacylglycerol transport via flipping (periplasm to cytoplasm, n-C18:1)
   1,2-Diacyl-sn-glycerol (dioctadec-11-enoyl, n-C18:1) [periplasm] => 1,2-Diacyl-sn-glycerol (dioctadec-11-enoyl, n-C18:1) [cytosol]

3. 2-Acyl-sn-glycero-3-phosphoethanolamine (n-C12:0) transporter via facilitated diffusion (periplasm)
   2-Acyl-sn-glycero-3-phosphoethanolamine (n-C12:0) [periplasm] => 2-Acyl-sn-glycero-3-phosphoethanolamine (n-C12:0) [cytosol]

4. 2-Acyl-sn-glycero-3-phosphoethanolamine (n-C14:0) transporter via facilitated diffusion (periplasm)
   2-Acyl-sn-glycero-3-phosphoethanolamine (n-C14:0) [periplasm] => 2-Acyl-sn-glycero-3-phosphoethanolamine (n-C14:0) [cytosol]

5. 2-Acyl-sn-glycero-3-phosphoethanolamine (n-C14:1) transporter via facilitated diffusion (periplasm)
   2-Acyl-sn-glycero-3-phosphoethanolamine (n-C14:1) [periplasm] => 2-Acyl-sn-glycero-3-phosphoethanolamine (n-C14:1) [cytosol]

6. 2-Acyl-sn-glycero-3-phosphoethanolamine (n-C16:1) transporter via facilitated diffusion (periplasm)
   2-Acyl-sn-glycero-3-phosphoethanolamine (n-C16:1) [periplasm] => 2-Acyl-sn-glycero-3-phosphoethanolamine (n-C16:1) [cytosol]

7. 2-Acyl-sn-glycero-3-phosphoethanolamine (n-C18:1) transporter via facilitated diffusion (periplasm)
   2-Acyl-sn-glycero-3-phosphoethanolamine (n-C18:1) [periplasm] => 2-Acyl-sn-glycero-3-phosphoethanolamine (n-C18:1) [cytosol]

8. 2-Acyl-sn-glycero-3-phosphoglycerol (n-C12:0) transporter via facilitated diffusion (periplasm)
   2-Acyl-sn-glycero-3-phosphoglycerol (n-C12:0) [periplasm] => 2-Acyl-sn-glycero-3-phosphoglycerol (n-C12:0) [cytosol]

9. 2-Acyl-sn-glycero-3-phosphoglycerol (n-C14:0) transporter via facilitated diffusion (periplasm)
   2-Acyl-sn-glycero-3-phosphoglycerol (n-C14:0) [periplasm] => 2-Acyl-sn-glycero-3-phosphoglycerol (n-C14:0) [cytosol]

10. 2-Acyl-sn-glycero-3-phosphoglycerol (n-C14:1) transporter via facilitated diffusion (periplasm)
   2-Acyl-sn-glycero-3-phosphoglycerol (n-C14:1) [periplasm] => 2-Acyl-sn-glycero-3-phosphoglycerol (n-C14:1) [cytosol]

11. 2-Acyl-sn-glycero-3-phosphoglycerol (n-C16:0) transporter via facilitated diffusion (periplasm)
   2-Acyl-sn-glycero-3-phosphoglycerol (n-C16:0) [periplasm] => 2-Acyl-sn-glycero-3-phosphoglycerol (n-C16:0) [cytosol]

12. 2-Acyl-sn-glycero-3-phosphoglycerol (n-C16:1) transporter via facilitated diffusion (periplasm)
   2-Acyl-sn-glycero-3-phosphoglycerol (n-C16:1) [periplasm] => 2-Acyl-sn-glycero-3-phosphoglycerol (n-C16:1) [cytosol]

13. 2-Acyl-sn-glycero-3-phosphoglycerol (n-C18:0) transporter via facilitated diffusion (periplasm)
   2-Acyl-sn-glycero-3-phosphoglycerol (n-C18:0) [periplasm] => 2-Acyl-sn-glycero-3-phosphoglycerol (n-C18:0) [cytosol]

14. 2-Acyl-sn-glycero-3-phosphoglycerol (n-C18:1) transporter via facilitated diffusion (periplasm)
   2-Acyl-sn-glycero-3-phosphoglycerol (n-C18:1) [periplasm] => 2-Acyl-sn-glycero-3-phosphoglycerol (n-C18:1) [cytosol]

15. 2-oxobutanoate transport out via proton symport (periplasm)
   2-Oxobutanoate [cytosol] + H+ [cytosol] => H+ [periplasm] + 2-Oxobutanoate [periplasm]

16. 3OXOADPt LPAREN pp RPAREN
   H+ [periplasm] + 3-Oxoadipate [periplasm] <=> H+ [cytosol] + 3-Oxoadipate [cytosol]

17. L-arabinose transport via proton symport (periplasm)
   L-Arabinose [periplasm] + H+ [periplasm] <=> L-Arabinose [cytosol] + H+ [cytosol]
   Genes: WP_050899066.1

18. Arginine/agmatine antiport (periplasm)
   Agmatine [cytosol] + L-Arginine [periplasm] <=> L-Arginine [cytosol] + Agmatine [periplasm]
   Genes: WP_013924985.1

19. Arsenite efflux via ATP hydrolysis (periplasm), EC 3.6.3.16
   Arsenite [cytosol] + ATP [cytosol] + H2O [cytosol] => ADP [cytosol] + H+ [cytosol] + Phosphate [cytosol] + Arsenite [periplasm]
   Genes: WP_013924084.1

20. Arsenate reversible transport via symport (periplasm)
   H+ [periplasm] + Arsenate [periplasm] <=> Arsenate [cytosol] + H+ [cytosol]
   Genes: WP_006340536.1

21. L-aspartate transport in via proton symport (periplasm)
   L-Aspartate [periplasm] + H+ [periplasm] => L-Aspartate [cytosol] + H+ [cytosol]
   Genes: WP_006340430.1

22. Cadmium (Cd+2) transport out via proton antiport (periplasm)
   Cadmium [cytosol] + H+ [periplasm] + Potassium [periplasm] => H+ [cytosol] + Potassium [cytosol] + Cadmium [periplasm]
   Genes: WP_006342536.1 and WP_013924789.1 and WP_013925206.1 and WP_013925612.1

23. CO2 transporter via diffusion (periplasm)
   CO2 [periplasm] <=> CO2 [cytosol]
   Genes: none (spontaneous)

24. Cobalt transport out via proton antiporter (periplasm)
   Co2+ [cytosol] + H+ [periplasm] + Potassium [periplasm] => H+ [cytosol] + Potassium [cytosol] + Co2+ [periplasm]
   Genes: WP_006342536.1 and WP_013924789.1 and WP_013925206.1 and WP_013925612.1

25. L-cysteine uptake via ABC system (periplasm), EC 3.6.3.21
   ATP [cytosol] + H2O [cytosol] + L-Cysteine [periplasm] => ADP [cytosol] + L-Cysteine [cytosol] + H+ [cytosol] + Phosphate [cytosol]
   Genes: WP_006340466.1 and WP_006340489.1 and WP_013924477.1

26. Ethanol reversible transport via diffusion (periplasm)
   Ethanol [periplasm] <=> Ethanol [cytosol]
   Genes: none (spontaneous)

27. Iron (III) transport via ABC system (GTP) (periplasm)
   GTP [cytosol] + H2O [cytosol] + Fe3+ [periplasm] => Fe3+ [cytosol] + GDP [cytosol] + H+ [cytosol] + Phosphate [cytosol]
   Genes: WP_006342269.1

28. Enterochelin transport (secretion)
   Enterochelin [cytosol] + H+ [periplasm] => H+ [cytosol] + Enterochelin [periplasm]

29. D-galactose transport in via proton symport (periplasm)
   D-Galactose [periplasm] + H+ [periplasm] => D-Galactose [cytosol] + H+ [cytosol]
   Genes: WP_050899066.1

30. D-glucose transport in via proton symport (periplasm)
   D-Glucose [periplasm] + H+ [periplasm] => D-Glucose [cytosol] + H+ [cytosol]
   Genes: WP_050899066.1

31. L-glutamate transport via proton symport, reversible (periplasm)
   L-Glutamate [periplasm] + H+ [periplasm] <=> L-Glutamate [cytosol] + H+ [cytosol]
   Genes: WP_006340430.1

32. Glycerol transport via channel (periplasm)
   Glycerol [cytosol] <=> Glycerol [periplasm]
   Genes: none (spontaneous)

33. Guanine transport via diffusion (periplasm)
   Guanine [periplasm] <=> Guanine [cytosol]

34. H2O transport via diffusion (periplasm)
   H2O [periplasm] <=> H2O [cytosol]
   Genes: none (spontaneous)

35. H2s transport (periplasm)
   Hydrogen sulfide [cytosol] => Hydrogen sulfide [periplasm]
   Genes: none (spontaneous)

36. Hydrogen transport diffusion (periplasm)
   H2 [periplasm] <=> H2 [cytosol]
   Genes: none (spontaneous)

37. KDO(2)-lipid IV A transport via ABC system (periplasm)
   ATP [cytosol] + H2O [cytosol] + KDO(2)-lipid IV(A) [cytosol] => ADP [cytosol] + H+ [cytosol] + Phosphate [cytosol] + KDO(2)-lipid IV(A) [periplasm]
   Genes: WP_013924886.1

38. L-lysine transport in via proton symport (periplasm)
   H+ [periplasm] + L-Lysine [periplasm] => H+ [cytosol] + L-Lysine [cytosol]

39. Methanol reversible transport via diffusion (periplasm)
   Methanol [periplasm] <=> Methanol [cytosol]
   Genes: none (spontaneous)

40. Nickel transport out via antiport (periplasm)
   Nickel [cytosol] + H+ [periplasm] + Potassium [periplasm] => H+ [cytosol] + Potassium [cytosol] + Nickel [periplasm]
   Genes: WP_006342536.1 and WP_013924789.1 and WP_013925206.1 and WP_013925612.1

41. Oxalate:Formate antiporter (periplasm)
   Formate [cytosol] + Oxalate [periplasm] <=> Oxalate [cytosol] + Formate [periplasm]

42. Phosphatidate transport via ABC system (n-C16:0, periplasm)
   ATP [cytosol] + H2O [cytosol] + 1,2-dihexadecanoyl-sn-glycerol 3-phosphate [cytosol] => ADP [cytosol] + H+ [cytosol] + Phosphate [cytosol] + 1,2-dihexadecanoyl-sn-glycerol 3-phosphate [periplasm]
   Genes: WP_013924886.1

43. Phosphatidate transport via ABC system (n-C18:1, periplasm)
   ATP [cytosol] + H2O [cytosol] + 1,2-dioctadec-11-enoyl-sn-glycerol 3-phosphate [cytosol] => ADP [cytosol] + H+ [cytosol] + Phosphate [cytosol] + 1,2-dioctadec-11-enoyl-sn-glycerol 3-phosphate [periplasm]
   Genes: WP_013924886.1

44. Phosphatidylethanolamine transport via ABC system (n-C12:0, periplasm)
   ATP [cytosol] + H2O [cytosol] + Phosphatidylethanolamine (didodecanoyl, n-C12:0) [cytosol] => ADP [cytosol] + H+ [cytosol] + Phosphate [cytosol] + Phosphatidylethanolamine (didodecanoyl, n-C12:0) [periplasm]
   Genes: WP_006342296.1 or WP_013924886.1

45. Phosphatidylethanolamine transport via ABC system (n-C14:0, periplasm)
   ATP [cytosol] + H2O [cytosol] + Phosphatidylethanolamine (ditetradecanoyl, n-C14:0) [cytosol] => ADP [cytosol] + H+ [cytosol] + Phosphate [cytosol] + Phosphatidylethanolamine (ditetradecanoyl, n-C14:0) [periplasm]
   Genes: WP_013924886.1

46. Phosphatidylethanolamine transport via ABC system (n-C14:1, periplasm)
   ATP [cytosol] + H2O [cytosol] + Phosphatidylethanolamine (ditetradec-7-enoyl, n-C14:1) [cytosol] => ADP [cytosol] + H+ [cytosol] + Phosphate [cytosol] + Phosphatidylethanolamine (ditetradec-7-enoyl, n-C14:1) [periplasm]
   Genes: WP_013924886.1

47. Phosphatidylethanolamine transport via ABC system (n-C16:0, periplasm)
   ATP [cytosol] + H2O [cytosol] + Phosphatidylethanolamine (dihexadecanoyl, n-C16:0) [cytosol] => ADP [cytosol] + H+ [cytosol] + Phosphate [cytosol] + Phosphatidylethanolamine (dihexadecanoyl, n-C16:0) [periplasm]
   Genes: WP_006342296.1 or WP_013924886.1

48. Phosphatidylethanolamine transport via ABC system (n-C16:1, periplasm)
   ATP [cytosol] + H2O [cytosol] + Phosphatidylethanolamine (dihexadec-9enoyl, n-C16:1) [cytosol] => ADP [cytosol] + H+ [cytosol] + Phosphate [cytosol] + Phosphatidylethanolamine (dihexadec-9enoyl, n-C16:1) [periplasm]
   Genes: WP_006342296.1 or WP_013924886.1

49. Phosphatidylethanolamine transport via ABC system (n-C18:0, periplasm)
   ATP [cytosol] + H2O [cytosol] + Phosphatidylethanolamine (dioctadecanoyl, n-C18:0) [cytosol] => ADP [cytosol] + H+ [cytosol] + Phosphate [cytosol] + Phosphatidylethanolamine (dioctadecanoyl, n-C18:0) [periplasm]
   Genes: WP_006342296.1 or WP_013924886.1

50. Phosphatidylethanolamine transport via ABC system (n-C18:1, periplasm)
   ATP [cytosol] + H2O [cytosol] + Phosphatidylethanolamine (dioctadec-11-enoyl, n-C18:1) [cytosol] => ADP [cytosol] + H+ [cytosol] + Phosphate [cytosol] + Phosphatidylethanolamine (dioctadec-11-enoyl, n-C18:1) [periplasm]
   Genes: WP_006342296.1 or WP_013924886.1

51. Phosphatidylglycerol transport via ABC system (n-C12:0, periplasm)
   ATP [cytosol] + H2O [cytosol] + Phosphatidylglycerol (didodecanoyl, n-C12:0) [cytosol] => ADP [cytosol] + H+ [cytosol] + Phosphate [cytosol] + Phosphatidylglycerol (didodecanoyl, n-C12:0) [periplasm]
   Genes: WP_013924886.1

52. Phosphatidylglycerol transport via ABC system (n-C14:0, periplasm)
   ATP [cytosol] + H2O [cytosol] + Phosphatidylglycerol (ditetradecanoyl, n-C14:0) [cytosol] => ADP [cytosol] + H+ [cytosol] + Phosphate [cytosol] + Phosphatidylglycerol (ditetradecanoyl, n-C14:0) [periplasm]
   Genes: WP_013924886.1

53. Phosphatidylglycerol transport via ABC system (n-C14:1, periplasm)
   ATP [cytosol] + H2O [cytosol] + Phosphatidylglycerol (ditetradec-7-enoyl, n-C14:1) [cytosol] => ADP [cytosol] + H+ [cytosol] + Phosphate [cytosol] + Phosphatidylglycerol (ditetradec-7-enoyl, n-C14:1) [periplasm]
   Genes: WP_013924886.1

54. Phosphatidylglycerol transport via ABC system (n-C16:0, periplasm)
   ATP [cytosol] + H2O [cytosol] + Phosphatidylglycerol (dihexadecanoyl, n-C16:0) [cytosol] => ADP [cytosol] + H+ [cytosol] + Phosphate [cytosol] + Phosphatidylglycerol (dihexadecanoyl, n-C16:0) [periplasm]
   Genes: WP_013924886.1

55. Phosphatidylglycerol transport via ABC system (n-C16:1, periplasm)
   ATP [cytosol] + H2O [cytosol] + Phosphatidylglycerol (dihexadec-9-enoyl, n-C16:1) [cytosol] => ADP [cytosol] + H+ [cytosol] + Phosphate [cytosol] + Phosphatidylglycerol (dihexadec-9-enoyl, n-C16:1) [periplasm]
   Genes: WP_013924886.1

56. Phosphatidylglycerol transport via ABC system (n-C18:0, periplasm)
   ATP [cytosol] + H2O [cytosol] + Phosphatidylglycerol (dioctadecanoyl, n-C18:0) [cytosol] => ADP [cytosol] + H+ [cytosol] + Phosphate [cytosol] + Phosphatidylglycerol (dioctadecanoyl, n-C18:0) [periplasm]
   Genes: WP_013924886.1

57. Phosphatidylglycerol transport via ABC system (n-C18:1, periplasm)
   ATP [cytosol] + H2O [cytosol] + Phosphatidylglycerol (dioctadec-11-enoyl, n-C18:1) [cytosol] => ADP [cytosol] + H+ [cytosol] + Phosphate [cytosol] + Phosphatidylglycerol (dioctadec-11-enoyl, n-C18:1) [periplasm]
   Genes: WP_013924886.1

58. Phosphatidylglycerophosphate transport via ABC system (n-C12:0, periplasm)
   ATP [cytosol] + H2O [cytosol] + Phosphatidylglycerophosphate (didodecanoyl, n-C12:0) [cytosol] => ADP [cytosol] + H+ [cytosol] + Phosphate [cytosol] + Phosphatidylglycerophosphate (didodecanoyl, n-C12:0) [periplasm]
   Genes: WP_006342296.1 or WP_013924886.1

59. Phosphatidylglycerophosphate transport via ABC system (n-C14:0, periplasm)
   ATP [cytosol] + H2O [cytosol] + Phosphatidylglycerophosphate (ditetradecanoyl, n-C14:0) [cytosol] => ADP [cytosol] + H+ [cytosol] + Phosphate [cytosol] + Phosphatidylglycerophosphate (ditetradecanoyl, n-C14:0) [periplasm]
   Genes: WP_013924886.1

60. Phosphatidylglycerophosphate transport via ABC system (n-C14:1, periplasm)
   ATP [cytosol] + H2O [cytosol] + Phosphatidylglycerophosphate (ditetradec-7-enoyl, n-C14:1) [cytosol] => ADP [cytosol] + H+ [cytosol] + Phosphate [cytosol] + Phosphatidylglycerophosphate (ditetradec-7-enoyl, n-C14:1) [periplasm]
   Genes: WP_013924886.1

61. Phosphatidylglycerophosphate transport via ABC system (n-C16:0, periplasm)
   ATP [cytosol] + H2O [cytosol] + Phosphatidylglycerophosphate (dihexadecanoyl, n-C16:0) [cytosol] => ADP [cytosol] + H+ [cytosol] + Phosphate [cytosol] + Phosphatidylglycerophosphate (dihexadecanoyl, n-C16:0) [periplasm]
   Genes: WP_006342296.1 or WP_013924886.1

62. Phosphatidylglycerophosphate transport via ABC system (n-C16:1, periplasm)
   ATP [cytosol] + H2O [cytosol] + Phosphatidylglycerophosphate (dihexadec-9-enoyl, n-C16:1) [cytosol] => ADP [cytosol] + H+ [cytosol] + Phosphate [cytosol] + Phosphatidylglycerophosphate (dihexadec-9-enoyl, n-C16:1) [periplasm]
   Genes: WP_006342296.1 or WP_013924886.1

63. Phosphatidylglycerophosphate transport via ABC system (n-C18:0, periplasm)
   ATP [cytosol] + H2O [cytosol] + Phosphatidylglycerophosphate (dioctadecanoyl, n-C18:0) [cytosol] => ADP [cytosol] + H+ [cytosol] + Phosphate [cytosol] + Phosphatidylglycerophosphate (dioctadecanoyl, n-C18:0) [periplasm]
   Genes: WP_006342296.1 or WP_013924886.1

64. Phosphatidylglycerophosphate transport via ABC system (n-C18:1, periplasm)
   ATP [cytosol] + H2O [cytosol] + Phosphatidylglycerophosphate (dioctadec-11-enoyl, n-C18:1) [cytosol] => ADP [cytosol] + H+ [cytosol] + Phosphate [cytosol] + Phosphatidylglycerophosphate (dioctadec-11-enoyl, n-C18:1) [periplasm]
   Genes: WP_006342296.1 or WP_013924886.1

65. Inorganic diphosphatase (one proton translocation) (periplasm), EC 3.6.1.1
   H2O [cytosol] + Diphosphate [cytosol] => 2 Phosphate [cytosol] + H+ [periplasm]
   Genes: WP_006341296.1

66. Na+/Propionate symporter (periplasm)
   Sodium [periplasm] + Propionate (n-C3:0) [periplasm] => Sodium [cytosol] + Propionate (n-C3:0) [cytosol]
   Genes: WP_013925310.1

67. L-Prolinylglycine (Pro-Gly) transport via ABC system (periplasm)
   ATP [cytosol] + H2O [cytosol] + L-Prolinylglycine [periplasm] => ADP [cytosol] + H+ [cytosol] + Phosphate [cytosol] + L-Prolinylglycine [cytosol]

68. L-proline reversible transport via proton symport (periplasm)
   H+ [periplasm] + L-Proline [periplasm] <=> H+ [cytosol] + L-Proline [cytosol]

69. Na+/Proline-L symporter (periplasm)
   Sodium [periplasm] + L-Proline [periplasm] => Sodium [cytosol] + L-Proline [cytosol]
   Genes: WP_013925310.1

70. Pyruvate reversible transport via proton symport (periplasm)
   H+ [periplasm] + Pyruvate [periplasm] <=> H+ [cytosol] + Pyruvate [cytosol]

71. L-tyrosine reversible transport via proton symport (periplasm)
   H+ [periplasm] + L-Tyrosine [periplasm] <=> H+ [cytosol] + L-Tyrosine [cytosol]
   Genes: WP_006339747.1 or WP_006341673.1 or WP_013924112.1

72. Xanthosine transport via proton symport (periplasm)
   H+ [periplasm] + Xanthosine [periplasm] <=> H+ [cytosol] + Xanthosine [cytosol]

73. Zinc transport out via antiport (periplasm)
   Zinc [cytosol] + H+ [periplasm] + Potassium [periplasm] => H+ [cytosol] + Potassium [cytosol] + Zinc [periplasm]
   Genes: WP_006342536.1 and WP_013924789.1 and WP_013925206.1 and WP_013925612.1

74. D-arabinose transport via proton symport (periplasm)
   H+ [periplasm] + D Arabinose [periplasm] => H+ [cytosol] + D Arabinose [cytosol]
   Genes: WP_013924653.1 or WP_050899066.1

75. D-arabinose transport via proton antiport (periplasm)
   H+ [periplasm] + D Arabinose [cytosol] => H+ [cytosol] + D Arabinose [periplasm]

76. Iron (II) transport via ABC system (GTP) (periplasm)
   GTP [cytosol] + H2O [cytosol] + Fe2+ [periplasm] => Fe2+ [cytosol] + GDP [cytosol] + H+ [cytosol] + Phosphate [cytosol]
   Genes: WP_006342269.1

77. Iron(II) transport out via antiport (periplasm)
   Fe2+ [cytosol] + H+ [periplasm] + Potassium [periplasm] => H+ [cytosol] + Potassium [cytosol] + Fe2+ [periplasm]
   Genes: WP_006342536.1 and WP_013924789.1 and WP_013925206.1 and WP_013925612.1

78. Indole transport via proton symport, irreversible (periplasm)
   H+ [cytosol] + Indole [cytosol] => H+ [periplasm] + Indole [periplasm]
   Genes: WP_013925352.1 or (WP_006341148.1 and WP_013925352.1) or (WP_013925351.1 and WP_013925352.1) or (WP_006341148.1 and WP_013924191.1 and WP_013925352.1) or (WP_013924191.1 and WP_013925351.1 and WP_013925352.1)

79. Indole transport via proton symport, reversible (periplasm)
   H+ [periplasm] + Indole [periplasm] <=> H+ [cytosol] + Indole [cytosol]

Subsystem: Transport, Inner Membrane